Steroid degradation - Stakelama tenebrarum
KEGG pathway spzr00984
Organism: Stakelama tenebrarum (Prokaryotes > Bacteria > Alphaproteobacteria > Stakelama)
The steps and any description are KEGG's general ones. This genome's genes are matched to them by orthology.
Class: Metabolism > Xenobiotics biodegradation and metabolism

[Reactions]
* Androstenedione => Androsta-1,4-diene-3,17-dione. Androstenedione + Acceptor <=> Androsta-1,4-diene-3,17-dione + Reduced acceptor (R09884, EC 1.3.99.4). Catalysed by 3-oxosteroid 1-dehydrogenase: G5C33_13760, G5C33_13970, G5C33_14155.
* 3-Hydroxy-9,10-secoandrosta-1,3,5(10)-triene-9,17-dione => 3,4-Dihydroxy-9,10-secoandrosta-1,3,5(10)-triene-9,17-dione. 3-Hydroxy-9,10-secoandrosta-1,3,5(10)-triene-9,17-dione + Reduced FMN + Oxygen <=> 3,4-Dihydroxy-9,10-secoandrosta-1,3,5(10)-triene-9,17-dione + FMN + H2O (R09819, EC 1.14.14.12). Catalysed by 3-hydroxy-9,10-secoandrosta-1,3,5(10)-triene-9,17-dione monooxygenase: G5C33_01710; 3-hydroxy-9,10-secoandrosta-1,3,5(10)-triene-9,17-dione monooxygenase reductase component: G5C33_01675.
* 3-[(3aS,4S,5R,7aS)-5-Hydroxy-7a-methyl-1-oxooctahydro-1H-inden-4-yl]-3-oxopropanoyl-CoA => Acetyl-CoA + (3aS,4S,5R,7aS)-5-Hydroxy-7a-methyl-1-oxooctahydro-1H-indene-4-carboxyl-CoA. 3-[(3aS,4S,5R,7aS)-5-Hydroxy-7a-methyl-1-oxooctahydro-1H-inden-4-yl]-3-oxopropanoyl-CoA + CoA <=> (3aS,4S,5R,7aS)-5-Hydroxy-7a-methyl-1-oxooctahydro-1H-indene-4-carboxyl-CoA + Acetyl-CoA (R13479, EC 2.3.1.16). Catalysed by acetyl-CoA acyltransferase: G5C33_13830, G5C33_15525, G5C33_17065.
* 9-Carboxy-6-methyl-3,7-dioxononanoyl-CoA => Acetyl-CoA + 7-Carboxy-4-methyl-5-oxoheptanoyl-CoA. 9-Carboxy-6-methyl-3,7-dioxononanoyl-CoA + CoA <=> 7-Carboxy-4-methyl-5-oxoheptanoyl-CoA + Acetyl-CoA (R13483, EC 2.3.1.16). Catalysed by acetyl-CoA acyltransferase: G5C33_13830, G5C33_15525, G5C33_17065.
* (25R)-3-Oxocholest-4-en-26-oyl-CoA <=> (25S)-3-Oxocholest-4-en-26-oyl-CoA (R13462, EC 5.1.99.4). Catalysed by alpha-methylacyl-CoA racemase: G5C33_02305.
* 3,24-Dioxocholest-4-en-26-oyl-CoA => Propanoyl-CoA + 3-Oxochol-4-en-24-oyl-CoA. 3,24-Dioxocholest-4-en-26-oyl-CoA + CoA <=> 3-Oxochol-4-en-24-oyl-CoA + Propanoyl-CoA (R13467, EC 2.3.1.16). Catalysed by acetyl-CoA acyltransferase: G5C33_13830, G5C33_15525, G5C33_17065.
* 3,22-Dioxochol-4-en-24-oyl-CoA => Acetyl-CoA + 3-Oxopregnene-20-carboxyl-CoA. 3,22-Dioxochol-4-en-24-oyl-CoA + CoA <=> 3-Oxopregnene-20-carboxyl-CoA + Acetyl-CoA (R13471, EC 2.3.1.16). Catalysed by acetyl-CoA acyltransferase: G5C33_13830, G5C33_15525, G5C33_17065.
